Organism: Paraburkholderia graminis C4D1M. Proteins placed by automatic annotation (unreviewed entries).

Sub-pathway: L-alanine and anthranilate from L-kynurenine
Step 1 of 1: kynureninase (EC 3.7.1.3). Genes: kynU (BgramDRAFT_3460, B1G252)
  L-kynurenine + H2O = anthranilate + L-alanine + H(+) [RHEA:16813]
  3-hydroxy-L-kynurenine + H2O = 3-hydroxyanthranilate + L-alanine + H(+) [RHEA:25143]

Pathway: L-kynurenine degradation (amino-acid degradation) in Paraburkholderia graminis C4D1M.
